# Protein modification > glycosylation > N-linked glycosylation > dolichol-phosphate-linked oligosaccharide precursor assembly > ALG13-ALG14 UDP-N-acetylglucosamine transferase heterodimer

Organism: Musa acuminata
Source: MapMan bin assignment (PLAZA 5.0)

Protein modification > glycosylation > N-linked glycosylation > dolichol-phosphate-linked oligosaccharide precursor assembly > ALG13-ALG14 UDP-N-acetylglucosamine transferase heterodimer > catalytic component ALG13 (1):
Ma05_g04770

Protein modification > glycosylation > N-linked glycosylation > dolichol-phosphate-linked oligosaccharide precursor assembly > ALG13-ALG14 UDP-N-acetylglucosamine transferase heterodimer > membrane-anchor component ALG14 (1):
Ma07_g16960

Identifier: 18.1.1.4.2
Parent bin: Protein modification > glycosylation > N-linked glycosylation > dolichol-phosphate-linked oligosaccharide precursor assembly
Child terms with annotated genes: Protein modification > glycosylation > N-linked glycosylation > dolichol-phosphate-linked oligosaccharide precursor assembly > ALG13-ALG14 UDP-N-acetylglucosamine transferase heterodimer > catalytic component ALG13 (1); Protein modification > glycosylation > N-linked glycosylation > dolichol-phosphate-linked oligosaccharide precursor assembly > ALG13-ALG14 UDP-N-acetylglucosamine transferase heterodimer > membrane-anchor component ALG14 (1)
